# Card14
Organism: Rattus norvegicus (translated from human by orthology)
Identifier: A0A8I5ZU45

Regulation collected from pathway and interaction resources:
A6JJR8 activates Card14 [CA1, Cui2007, Wang; PMID 9155017, 9155018]
Mapk1 activates Card14 [CA1, Cui2007, Wang; PMID 9155017, 9155018]
Binding partners, no direction known: A0A8I6A1T4 [CA1, Cui2007, Wang; PMID 9878069]; A0A8I6GLQ3 [HuRI, IntAct; PMID 32296183]; Bcl10 [HPRD, Lit-BM-17; PMID 11278692]; Trip13 [HPRD, SPIKE; PMID 16189514]